Organism: Siminovitchia fortis. Proteins placed by automatic annotation (unreviewed entries).

Sub-pathway: L-serine from 3-phospho-D-glycerate
Step 1 of 3: phosphoglycerate dehydrogenase (EC 1.1.1.95); 2-oxoglutarate reductase (EC 1.1.1.399). Genes: D4N35_005725 (A0A443IXR1)
  (2R)-3-phosphoglycerate + NAD(+) = 3-phosphooxypyruvate + NADH + H(+) [RHEA:12641]
  (R)-2-hydroxyglutarate + NAD(+) = 2-oxoglutarate + NADH + H(+) [RHEA:49612]

Pathway: L-serine biosynthesis (amino-acid biosynthesis) in Siminovitchia fortis.
